Organism: Streptomyces calidiresistens. Proteins placed by automatic annotation (unreviewed entries).

Sub-pathway: XMP from IMP
Step 1 of 1: IMP dehydrogenase (EC 1.1.1.205). Genes: guaB (FOE67_06505, A0A7W3T1J7)
  IMP + NAD(+) + H2O = XMP + NADH + H(+) [RHEA:11708]

Pathway: XMP biosynthesis via de novo pathway (purine metabolism) in Streptomyces calidiresistens.
